Organism: Enterobacter cloacae subsp. cloacae ATCC 13047. Proteins placed by automatic annotation (unreviewed entries).

Sub-pathway: L-leucine from 3-methyl-2-oxobutanoate
Step 1 of 4: 2-isopropylmalate synthase (EC 2.3.3.13). Genes: leuA (ECL_00872, A0A0H3CGL5), leuA (ECL_04024, A0A0H3CNT2)
  3-methyl-2-oxobutanoate + acetyl-CoA + H2O = (2S)-2-isopropylmalate + CoA + H(+) [RHEA:21524]
Step 2 of 4: 3-isopropylmalate dehydratase (EC 4.2.1.33). Genes: leuC (ECL_00870, A0A0H3CEX7), leuD (ECL_00869, A0A0H3CIN5)
  (2R,3S)-3-isopropylmalate = (2S)-2-isopropylmalate [RHEA:32287]
Step 3 of 4: 3-isopropylmalate dehydrogenase (EC 1.1.1.85). Genes: leuB (ECL_00871, A0A0H3CFL3)
  (2R,3S)-3-isopropylmalate + NAD(+) = 4-methyl-2-oxopentanoate + CO2 + NADH [RHEA:32271]
Step 4 of 4: branched-chain-amino-acid transaminase (EC 2.6.1.42). Genes: ilvE (ECL_05012, A0A0H3CTG6)
  L-isoleucine + 2-oxoglutarate = (S)-3-methyl-2-oxopentanoate + L-glutamate [RHEA:24801]
  L-valine + 2-oxoglutarate = 3-methyl-2-oxobutanoate + L-glutamate [RHEA:24813]
  L-leucine + 2-oxoglutarate = 4-methyl-2-oxopentanoate + L-glutamate [RHEA:18321]

Pathway: L-leucine biosynthesis (amino-acid biosynthesis) in Enterobacter cloacae subsp. cloacae ATCC 13047.
